DNA replication - Bradyrhizobium vignae
KEGG pathway bvz03030
Organism: Bradyrhizobium vignae (Prokaryotes > Bacteria > Alphaproteobacteria > Bradyrhizobium)
The steps and any description are KEGG's general ones. This genome's genes are matched to them by orthology.
Class: Genetic Information Processing > Replication and repair

Genes:
  dnaQ (BRAD3257_0202): DNA polymerase III subunit epsilon [K02342; EC 2.7.7.7]
  BRAD3257_1740: protein of unknown function [K02342; EC 2.7.7.7]
  BRAD3257_1741: putative DNA polymerase III, epsilon subunit [K02342; EC 2.7.7.7]
  dnaE (BRAD3257_4182): DNA polymerase III alpha subunit [K02337; EC 2.7.7.7]
  BRAD3257_8548: DNA polymerase III, tau subunit [K02343; EC 2.7.7.7]
  BRAD3257_4499: conserved protein of unknown function [K02341; EC 2.7.7.7]
  BRAD3257_0215: conserved protein of unknown function [K02340; EC 2.7.7.7]
  BRAD3257_4902: DNA polymerase III, chi subunit [K02339; EC 2.7.7.7]
  dnaN (BRAD3257_0003): DNA polymerase III, beta subunit [K02338; EC 2.7.7.7]
  dnaB (BRAD3257_4940): Replicative DNA helicase [K02314; EC 5.6.2.3]
  BRAD3257_1307: DNA primase [K02316; EC 2.7.7.101]
  ssb (BRAD3257_4358): Single-stranded DNA-binding protein [K03111]
  rnhA (BRAD3257_8386): ribonuclease HI, degrades RNA of DNA-RNA hybrids [K03469; EC 3.1.26.4]
  rnhB (BRAD3257_6257): Ribonuclease HII [K03470; EC 3.1.26.4]
  rnhB (BRAD3257_6530): Ribonuclease HII [K03470; EC 3.1.26.4]
  rnhB (BRAD3257_0650): Ribonuclease HII [K03470; EC 3.1.26.4]
  polA (BRAD3257_8564): DNA polymerase I [K02335; EC 2.7.7.7]
  ligA (BRAD3257_2665): DNA ligase [K01972; EC 6.5.1.2]
